Arginine and proline metabolism in Mycoplasma pirum ATCC 25960
Subsystem of EMBL GEMs Mycoplasma pirum ATCC 25960, a genome-scale metabolic model of Mycoplasma pirum ATCC 25960. It holds 4 reactions and 3 genes.
The model file names no subsystems; reactions are grouped by the subsystem or pathway that their identifiers have in BiGG, VMH, KEGG or MetaCyc, so a group may be only a fragment of its pathway.

1. Aminopeptidase (pro-gly) (AMPTASEPG)
   H2O + L-Prolinylglycine -> Glycine + L-Proline  (cytosol)
   Genes: WP_027124021.1

2. Ornithine carbamoyltransferase (OCBT), EC 2.1.3.3
   Carbamoyl phosphate + Ornithine <-> L-Citrulline + H+ + Phosphate  (cytosol)
   Genes: WP_027123709.1

3. Succinate-semialdehyde dehydrogenase (NAD) (SSALx), EC 1.2.1.24
   H2O + Nicotinamide adenine dinucleotide + Succinic semialdehyde -> 2 H+ + Nicotinamide adenine dinucleotide - reduced + Succinate  (cytosol)
   Genes: WP_081794283.1

4. Succinate-semialdehyde dehydrogenase (NADP) (SSALy), EC 1.2.1.79
   H2O + Nicotinamide adenine dinucleotide phosphate + Succinic semialdehyde -> 2 H+ + Nicotinamide adenine dinucleotide phosphate - reduced + Succinate  (cytosol)
   Genes: WP_081794283.1